RNA biosynthesis > RNA polymerase II-dependent transcription > transcription co-activation > MEDIATOR complex > middle module > component MED4
Zostera marina, MapMan bin assignment (PLAZA 5.0)

Identifier: 15.3.4.4.2.1
Parent bin: RNA biosynthesis > RNA polymerase II-dependent transcription > transcription co-activation > MEDIATOR complex > middle module

Genes assigned to this bin (1):
- Zosma02g25770
